# Degradation of flavonoids - Azospirillum thiophilum
KEGG pathway ati00946
Organism: Azospirillum thiophilum (Prokaryotes > Bacteria > Alphaproteobacteria > Azospirillum)
The steps and any description are KEGG's general ones. This genome's genes are matched to them by orthology.
Class: Metabolism > Biosynthesis of other secondary metabolites

[Reactions]
- Daidzin => Daidzein. Daidzin + H2O <=> Daidzein + beta-D-Glucose (R13051, EC 3.2.1.21). Catalysed by beta-glucosidase: AL072_15150, AL072_24910, AL072_30055, AL072_30165.
- Genistin => Genistein. Genistin + H2O <=> Genistein + beta-D-Glucose (R13052, EC 3.2.1.21). Catalysed by beta-glucosidase: AL072_15150, AL072_24910, AL072_30055, AL072_30165.
- Isoquercitrin => Quercetin. Isoquercitrin + H2O <=> Quercetin + beta-D-Glucose (R13065, EC 3.2.1.21). Catalysed by beta-glucosidase: AL072_15150, AL072_24910, AL072_30055, AL072_30165.
- Naringenin 7-O-beta-D-glucoside => Naringenin. Naringenin 7-O-beta-D-glucoside + H2O <=> Naringenin + beta-D-Glucose (R13081, EC 3.2.1.21). Catalysed by beta-glucosidase: AL072_15150, AL072_24910, AL072_30055, AL072_30165.
